DTDP-L-rhamnose biosynthesis in Solitalea longa

Class: Carbohydrate biosynthesis. Proteins placed by automatic annotation (unreviewed entries).

Member: dTDP-4-dehydrorhamnose 3,5-epimerase (EC 5.1.3.13). Genes: rfbC (C3K47_14760, A0A2S4ZZ92)
  dTDP-4-dehydro-6-deoxy-alpha-D-glucose = dTDP-4-dehydro-beta-L-rhamnose [RHEA:16969]
Member: dTDP-4-dehydrorhamnose reductase (EC 1.1.1.133). Genes: rfbD (C3K47_17570, A0A2S4ZYF1), C3K47_10040 (A0A2S5A309)
  dTDP-beta-L-rhamnose + NADP(+) = dTDP-4-dehydro-beta-L-rhamnose + NADPH + H(+) [RHEA:21796]
